A KEGG organism pathway
Organism: Candidatus Kinetoplastidibacterium desouzai (Prokaryotes > Bacteria > Betaproteobacteria > Kinetoplastidibacterium)
Genes are placed on KEGG's reference pathway by orthology. The organism may not use every step.

Reaction sequence 1 (genes listed for only part of it):
Step 1: Malonyl-[acyl-carrier protein] => Malonyl-[acp] methyl ester. S-Adenosyl-L-methionine + Malonyl-[acyl-carrier protein] <=> S-Adenosyl-L-homocysteine + Malonyl-[acp] methyl ester (R09543, EC 2.1.1.197). Catalysed by malonyl-CoA O-methyltransferase: CDSE_0071.
Step 2: Malonyl-[acp] methyl ester => 3-Ketoglutaryl-[acp] methyl ester. Malonyl-[acp] methyl ester + Malonyl-[acyl-carrier protein] <=> 3-Ketoglutaryl-[acp] methyl ester + CO2 + Acyl-carrier protein (R10115, EC 2.3.1.179). Catalysed by 3-oxoacyl-[acyl-carrier-protein] synthase II: CDSE_0739.
Step 3: 3-Ketoglutaryl-[acp] methyl ester => 3-Hydroxyglutaryl-[acp] methyl ester. 3-Ketoglutaryl-[acp] methyl ester + NADPH + H+ <=> 3-Hydroxyglutaryl-[acp] methyl ester + NADP+ (R10116, EC 1.1.1.100). Catalysed by 3-oxoacyl-[acyl-carrier protein] reductase: CDSE_0741.
Step 4: 3-Hydroxyglutaryl-[acp] methyl ester => Enoylglutaryl-[acp] methyl ester. 3-Hydroxyglutaryl-[acp] methyl ester <=> Enoylglutaryl-[acp] methyl ester + H2O (R10117, EC 4.2.1.59). Catalysed by 3-hydroxyacyl-[acyl-carrier-protein] dehydratase: CDSE_0580.
Step 5: Enoylglutaryl-[acp] methyl ester => Glutaryl-[acp] methyl ester. Enoylglutaryl-[acp] methyl ester + NADPH + H+ <=> Glutaryl-[acp] methyl ester + NADP+ (R10118, EC 1.3.1.10). Catalysed by enoyl-[acyl-carrier protein] reductase I: CDSE_0021.
Step 6: Glutaryl-[acp] methyl ester => 3-Ketopimeloyl-[acp] methyl ester. Glutaryl-[acp] methyl ester + Malonyl-[acyl-carrier protein] <=> 3-Ketopimeloyl-[acp] methyl ester + CO2 + Acyl-carrier protein (R10119, EC 2.3.1.179). Catalysed by 3-oxoacyl-[acyl-carrier-protein] synthase II: CDSE_0739.
Step 7: 3-Ketopimeloyl-[acp] methyl ester => 3-Hydroxypimeloyl-[acp] methyl ester. 3-Ketopimeloyl-[acp] methyl ester + NADPH + H+ <=> 3-Hydroxypimeloyl-[acp] methyl ester + NADP+ (R10120, EC 1.1.1.100). Catalysed by 3-oxoacyl-[acyl-carrier protein] reductase: CDSE_0741.
Step 8: 3-Hydroxypimeloyl-[acp] methyl ester => Enoylpimeloyl-[acp] methyl ester. 3-Hydroxypimeloyl-[acp] methyl ester <=> Enoylpimeloyl-[acp] methyl ester + H2O (R10121, EC 4.2.1.59). Catalysed by 3-hydroxyacyl-[acyl-carrier-protein] dehydratase: CDSE_0580.
Step 9: Enoylpimeloyl-[acp] methyl ester => Pimeloyl-[acyl-carrier protein] methyl ester. Enoylpimeloyl-[acp] methyl ester + NADPH + H+ <=> Pimeloyl-[acyl-carrier protein] methyl ester + NADP+ (R10122, EC 1.3.1.10). Catalysed by enoyl-[acyl-carrier protein] reductase I: CDSE_0021.
Step 10: Pimeloyl-[acyl-carrier protein] methyl ester => Pimeloyl-[acyl-carrier protein]. Reaction R09725. No gene is listed for this step.

Further reactions:
  Biotin => Biotinyl-5'-AMP. ATP + Biotin <=> Diphosphate + Biotinyl-5'-AMP (R01074, EC 6.3.4.15). Catalysed by BirA family transcriptional regulator, biotin operon repressor / biotin---[acetyl-CoA-carboxylase] ligase: CDSE_0132.
  Biotinyl-5'-AMP => Holo-[carboxylase]. Biotinyl-5'-AMP + Apo-[carboxylase] <=> AMP + Holo-[carboxylase] (R05145, EC 6.3.4.15). Catalysed by BirA family transcriptional regulator, biotin operon repressor / biotin---[acetyl-CoA-carboxylase] ligase: CDSE_0132.

The pathway described above: Biotin metabolism - Candidatus Kinetoplastidibacterium desouzai
KEGG pathway kde00780
Class: Metabolism > Metabolism of cofactors and vitamins

Biotin (vitamin H or vitamin B7) is the essential cofactor of biotin-dependent carboxylases, such as pyruvate carboxylase and acetyl-CoA carboxylase. Mammals cannot synthesize biotin, while in bacteria, fungi, and plants it is synthesized from pimelate thioester through different pathways. In E. coli and many organisms, pimelate thioester is derived from malonyl-ACP. The pathway starts with the methylation to malonyl-ACP methyl ester, followed by the fatty acid chain elongation cycle to form pimeloyl-ACP methyl ester, which is then demethylated to form pimeloyl-ACP. Pimeloyl-ACP is converted to biotin through the final four steps in the biotin bicyclic ring assembly, which are conserved among biotin-producing organisms. In B. subtilis, biotin is derived from pimeloyl-ACP formed by oxidative cleavage of long-chain acyl-ACPs. Some bacteria synthesize biotin from pimeloyl-CoA derived from pimelate. Biotin is covalently attached to biotin-dependent carboxylase by biotin protein ligase, also known as holocarboxylase synthase in mammals, to form an active holocarboxylase. After degradation of the biotinylated carboxylase into biocytin, it is further degraded by biotinidase to release free biotin, which is recycled in holocarboxylase synthesis. Biotin is catabolized by beta-oxidation of the valeric acid side chain or oxidation of sulfur in the heterocyclic ring.
